L-isoleucine biosynthesis in Marinobacter antarcticus

Class: Amino-acid biosynthesis. Proteins placed by automatic annotation (unreviewed entries).

Sub-pathway: 2-oxobutanoate from L-threonine
Step 1 of 1: threonine ammonia-lyase (EC 4.3.1.19). Genes: ilvA (SAMN05216369_1025, A0A1M6QNK8)
  L-threonine = 2-oxobutanoate + NH4(+) [RHEA:22108]

Sub-pathway: L-isoleucine from 2-oxobutanoate
Step 1 of 4: acetolactate synthase (EC 2.2.1.6). Genes: SAMN05216369_3162 (A0A1M6VFQ4), SAMN05216369_3335 (A0A1M6VTU7), SAMN05216369_3334 (A0A1M6VTW9)
  2 pyruvate + H(+) = (2S)-2-acetolactate + CO2 [RHEA:25249]
Step 2 of 4: ketol-acid reductoisomerase (NADP(+)) (EC 1.1.1.86); ketol-acid reductoisomerase [NAD(P)(+)] (EC 1.1.1.383). Genes: ilvC (SAMN05216369_3333, A0A1M6VTR3)
  (2R)-2,3-dihydroxy-3-methylbutanoate + NADP(+) = (2S)-2-acetolactate + NADPH + H(+) [RHEA:22068]
  (2R,3R)-2,3-dihydroxy-3-methylpentanoate + NADP(+) = (S)-2-ethyl-2-hydroxy-3-oxobutanoate + NADPH + H(+) [RHEA:13493]
Step 3 of 4: dihydroxy-acid dehydratase (EC 4.2.1.9). Genes: ilvD (SAMN05216369_2893, A0A1M6UTK3)
  (2R)-2,3-dihydroxy-3-methylbutanoate = 3-methyl-2-oxobutanoate + H2O [RHEA:24809]
  (2R,3R)-2,3-dihydroxy-3-methylpentanoate = (S)-3-methyl-2-oxopentanoate + H2O [RHEA:27694]
Step 3 of 4: dihydroxy-acid dehydratase (EC 4.2.1.9). Genes: ilvD (SAMN05216369_0886, A0A1M6QFE6)
  (2R,3R)-2,3-dihydroxy-3-methylpentanoate = (S)-3-methyl-2-oxopentanoate + H2O [RHEA:27694]
  (2R)-2,3-dihydroxy-3-methylbutanoate = 3-methyl-2-oxobutanoate + H2O [RHEA:24809]
Step 4 of 4: branched-chain-amino-acid transaminase (EC 2.6.1.42). Genes: ilvE (SAMN05216369_3433, A0A1M6VZR1)
  L-isoleucine + 2-oxoglutarate = (S)-3-methyl-2-oxopentanoate + L-glutamate [RHEA:24801]
  L-leucine + 2-oxoglutarate = 4-methyl-2-oxopentanoate + L-glutamate [RHEA:18321]
  L-valine + 2-oxoglutarate = 3-methyl-2-oxobutanoate + L-glutamate [RHEA:24813]
